Pathway: Glycolysis / Gluconeogenesis - Reinekea forsetii
KEGG pathway rfo00010
Organism: Reinekea forsetii (Prokaryotes > Bacteria > other Gammaproteobacteria > Reinekea)
Derived from the reference map by orthology, which does not show that the pathway is active here.
Class: Metabolism > Carbohydrate metabolism

Glycolysis is the process of converting glucose into pyruvate and generating small amounts of ATP (energy) and NADH (reducing power). It is a central pathway that produces important precursor metabolites: six-carbon compounds of glucose-6P and fructose-6P and three-carbon compounds of glycerone-P, glyceraldehyde-3P, glycerate-3P, phosphoenolpyruvate, and pyruvate. Acetyl-CoA, another important precursor metabolite, is produced by oxidative decarboxylation of pyruvate. When the enzyme genes of this pathway are examined in completely sequenced genomes, the reaction steps of three-carbon compounds from glycerone-P to pyruvate form a conserved core module, which is found in almost all organisms and which sometimes contains operon structures in bacterial genomes. Gluconeogenesis is a synthesis pathway of glucose from noncarbohydrate precursors. It is essentially a reversal of glycolysis with minor variations of alternative paths.

Glycolysis (Embden-Meyerhof pathway), glucose => pyruvate (module M00001, complete in this genome):
(1) alpha-D-Glucose => alpha-D-Glucose 6-phosphate. ATP + alpha-D-Glucose <=> ADP + alpha-D-Glucose 6-phosphate (R01786, EC 2.7.1.2). Catalysed by glucokinase: REIFOR_02277.
(2) alpha-D-Glucose 6-phosphate <=> D-Fructose 6-phosphate (R13199, EC 5.3.1.9). Catalysed by glucose-6-phosphate isomerase: REIFOR_02606.
(3) D-Fructose 6-phosphate => D-Fructose 1,6-bisphosphate. ATP + D-Fructose 6-phosphate <=> ADP + D-Fructose 1,6-bisphosphate (R00756, EC 2.7.1.11). Catalysed by 6-phosphofructokinase 1: REIFOR_00829.
(4) D-Fructose 1,6-bisphosphate <=> Glycerone phosphate + D-Glyceraldehyde 3-phosphate (R01068, EC 4.1.2.13). Catalysed by fructose-bisphosphate aldolase, class II: REIFOR_03212, REIFOR_03262.
(5) Glycerone phosphate <=> D-Glyceraldehyde 3-phosphate. D-Glyceraldehyde 3-phosphate <=> Glycerone phosphate (R01015, EC 5.3.1.1). Catalysed by triosephosphate isomerase (TIM): REIFOR_00476.
(6) D-Glyceraldehyde 3-phosphate <=> 3-Phospho-D-glyceroyl phosphate. D-Glyceraldehyde 3-phosphate + Orthophosphate + NAD+ <=> 3-Phospho-D-glyceroyl phosphate + NADH + H+ (R01061, EC 1.2.1.12). Catalysed by glyceraldehyde 3-phosphate dehydrogenase (phosphorylating): REIFOR_02042, REIFOR_01277, REIFOR_02259.
(7) 3-Phospho-D-glyceroyl phosphate <=> 3-Phospho-D-glycerate. ATP + 3-Phospho-D-glycerate <=> ADP + 3-Phospho-D-glyceroyl phosphate (R01512, EC 2.7.2.3). Catalysed by phosphoglycerate kinase: REIFOR_03213.
(8) 3-Phospho-D-glycerate <=> 2-Phospho-D-glycerate. 2-Phospho-D-glycerate <=> 3-Phospho-D-glycerate (R01518, EC 5.4.2.12). Catalysed by 2,3-bisphosphoglycerate-independent phosphoglycerate mutase: REIFOR_00889.
(9) 2-Phospho-D-glycerate <=> Phosphoenolpyruvate. 2-Phospho-D-glycerate <=> Phosphoenolpyruvate + H2O (R00658, EC 4.2.1.11). Catalysed by enolase 1/2/3: REIFOR_00955.
(10) Phosphoenolpyruvate => Pyruvate. ATP + Pyruvate <=> ADP + Phosphoenolpyruvate (R00200, EC 2.7.1.40). Catalysed by pyruvate kinase: REIFOR_02102, REIFOR_02282.

Gluconeogenesis, oxaloacetate => fructose-6P (module M00003, complete in this genome):
(1) Oxaloacetate => Phosphoenolpyruvate. ATP + Oxaloacetate <=> ADP + Phosphoenolpyruvate + CO2 (R00341, EC 4.1.1.49). Catalysed by phosphoenolpyruvate carboxykinase (ATP): REIFOR_00524.
(2) Phosphoenolpyruvate <=> 2-Phospho-D-glycerate. Reaction R00658 (REIFOR_00955), as in step 9 of module M00001.
(3) 2-Phospho-D-glycerate <=> 3-Phospho-D-glycerate. Reaction R01518 (REIFOR_00889), as in step 8 of module M00001.
(4) 3-Phospho-D-glycerate <=> 3-Phospho-D-glyceroyl phosphate. Reaction R01512 (REIFOR_03213), as in step 7 of module M00001.
(5) 3-Phospho-D-glyceroyl phosphate <=> D-Glyceraldehyde 3-phosphate. Reaction R01061 (REIFOR_02042, REIFOR_01277, REIFOR_02259), as in step 6 of module M00001.
(6) D-Glyceraldehyde 3-phosphate <=> Glycerone phosphate. Reaction R01015 (REIFOR_00476), as in step 5 of module M00001.
(7) Glycerone phosphate + D-Glyceraldehyde 3-phosphate <=> D-Fructose 1,6-bisphosphate. Reaction R01068 (REIFOR_03212, REIFOR_03262), as in step 4 of module M00001.
(8) D-Fructose 1,6-bisphosphate => D-Fructose 6-phosphate. D-Fructose 1,6-bisphosphate + H2O <=> D-Fructose 6-phosphate + Orthophosphate (R00762, EC 3.1.3.11). Catalysed by fructose-1,6-bisphosphatase II: REIFOR_00052; fructose-1,6-bisphosphatase I: REIFOR_00207.

Pyruvate oxidation, pyruvate => acetyl-CoA (module M00307, complete in this genome):
(1) Pyruvate + Thiamin diphosphate => 2-(alpha-Hydroxyethyl)thiamine diphosphate. Pyruvate + Thiamin diphosphate <=> 2-(alpha-Hydroxyethyl)thiamine diphosphate + CO2 (R00014, EC 1.2.4.1). Catalysed by pyruvate dehydrogenase E1 component subunit alpha: REIFOR_01831; pyruvate dehydrogenase E1 component subunit beta: REIFOR_01830; pyruvate dehydrogenase E1 component: REIFOR_02283.
(2) 2-(alpha-Hydroxyethyl)thiamine diphosphate + Enzyme N6-(lipoyl)lysine <=> [Dihydrolipoyllysine-residue acetyltransferase] S-acetyldihydrolipoyllysine + Thiamin diphosphate (R03270, EC 1.2.4.1). Catalysed by pyruvate dehydrogenase E1 component subunit alpha: REIFOR_01831; pyruvate dehydrogenase E1 component subunit beta: REIFOR_01830; pyruvate dehydrogenase E1 component: REIFOR_02283.
(3) [Dihydrolipoyllysine-residue acetyltransferase] S-acetyldihydrolipoyllysine <=> Acetyl-CoA + Enzyme N6-(dihydrolipoyl)lysine. Acetyl-CoA + Enzyme N6-(dihydrolipoyl)lysine <=> CoA + [Dihydrolipoyllysine-residue acetyltransferase] S-acetyldihydrolipoyllysine (R02569, EC 2.3.1.12). Catalysed by pyruvate dehydrogenase E2 component (dihydrolipoyllysine-residue acetyltransferase): REIFOR_02284.
Alternative to steps 1-3: Pyruvate => Acetyl-CoA. Pyruvate + CoA + NAD+ <=> Acetyl-CoA + CO2 + NADH + H+ (R00209, EC 1.2.1.104). Catalysed by pyruvate dehydrogenase E1 component subunit alpha: REIFOR_01831; pyruvate dehydrogenase E1 component subunit beta: REIFOR_01830; pyruvate dehydrogenase E1 component: REIFOR_02283; dihydrolipoyl dehydrogenase: REIFOR_01566, REIFOR_01880; pyruvate dehydrogenase E2 component (dihydrolipoyllysine-residue acetyltransferase): REIFOR_02284.
(4) Enzyme N6-(dihydrolipoyl)lysine <=> Enzyme N6-(lipoyl)lysine. Enzyme N6-(dihydrolipoyl)lysine + NAD+ <=> Enzyme N6-(lipoyl)lysine + NADH + H+ (R07618, EC 1.8.1.4). Catalysed by dihydrolipoyl dehydrogenase: REIFOR_01566, REIFOR_01880.

Further reactions:
alpha-D-Glucose <=> beta-D-Glucose (R01602, EC 5.1.3.3). Catalysed by aldose 1-epimerase: REIFOR_02115.
beta-D-Glucose => beta-D-Glucose 6-phosphate. ATP + beta-D-Glucose <=> ADP + beta-D-Glucose 6-phosphate (R01600, EC 2.7.1.2). Catalysed by glucokinase: REIFOR_02277.
alpha-D-Glucose 6-phosphate <=> beta-D-Glucose 6-phosphate (R02739, EC 5.1.3.15, 5.3.1.9). Catalysed by glucose-6-phosphate 1-epimerase: REIFOR_01265; glucose-6-phosphate isomerase: REIFOR_02606.
alpha-D-Glucose 6-phosphate <=> beta-D-Fructose 6-phosphate (R02740, EC 5.3.1.9). Catalysed by glucose-6-phosphate isomerase: REIFOR_02606.
Acetate => Acetyl-CoA. ATP + Acetate + CoA <=> AMP + Diphosphate + Acetyl-CoA (R00235, EC 6.2.1.1). Catalysed by acetyl-CoA synthetase: REIFOR_03205.
Acetaldehyde <=> Acetate. Acetaldehyde + NAD+ + H2O <=> Acetate + NADH + H+ (R00710, EC 1.2.1.3). Catalysed by aldehyde dehydrogenase (NAD+): REIFOR_01351.
Acetaldehyde <=> Acetate. Acetaldehyde + NADP+ + H2O <=> Acetate + NADPH + H+ (R00711, EC 1.2.1.-). Catalysed by aldehyde dehydrogenase: REIFOR_02352.
Ethanol <=> Acetaldehyde. Ethanol + NAD+ <=> Acetaldehyde + NADH + H+ (R00754, EC 1.1.1.1). Catalysed by acetaldehyde dehydrogenase / alcohol dehydrogenase: REIFOR_03045.

Modules complete in this genome:
Glycolysis, core module involving three-carbon compounds (M00002)
Gluconeogenesis, oxaloacetate => fructose-6P (M00003)
Glycolysis (Embden-Meyerhof pathway), glucose => pyruvate (M00001)
Pyruvate oxidation, pyruvate => acetyl-CoA (M00307)
